Organism: Tangfeifania diversioriginum. Proteins placed by automatic annotation (unreviewed entries).

Sub-pathway: FMN from riboflavin (ATP route)
Step 1 of 1: riboflavin kinase (EC 2.7.1.26); FAD synthase (EC 2.7.7.2). Genes: SAMN05444280_12375 (A0A1M6KKA8)
  riboflavin + ATP = FMN + ADP + H(+) [RHEA:14357]
  FMN + ATP + H(+) = FAD + diphosphate [RHEA:17237]

Pathway: FMN biosynthesis (cofactor biosynthesis) in Tangfeifania diversioriginum.
